Fatty Acid Metabolism in Bradyrhizobium erythrophlei MT12
Subsystem of EMBL GEMs Bradyrhizobium erythrophlei MT12, a genome-scale metabolic model of Bradyrhizobium erythrophlei MT12. It holds 3 reactions and 1 gene.
The model file names no subsystems; reactions are grouped by the subsystem or pathway that their identifiers have in BiGG, VMH, KEGG or MetaCyc, so a group may be only a fragment of its pathway.

1. Fatty acid synthase  n C140, EC 2.3.1.85
   Dodecanoate (n-C12:0) + 3 H+ + Malonyl-CoA + 2 Nicotinamide adenine dinucleotide phosphate - reduced -> CO2 + Coenzyme A + H2O + 2 Nicotinamide adenine dinucleotide phosphate + Tetradecanoate (n-C14:0)  (cytosol)
   Genes: WP_092120923.1

2. PLIPA1E160, EC 3.1.1.32
   H2O + Phosphatidylethanolamine (dihexadecanoyl, n-C16:0) -> 2-Acyl-sn-glycero-3-phosphoethanolamine (n-C16:0) + H+ + Hexadecanoate (n-C16:0)  (cytosol)

3. PLIPA1E180, EC 3.1.1.32
   H2O + Phosphatidylethanolamine (dioctadecanoyl, n-C18:0) -> 2-Acyl-sn-glycero-3-phosphoethanolamine (n-C18:0) + H+ + Octadecanoate (n-C18:0)  (cytosol)